A KEGG organism pathway
Organism: Pukyongia salina (Prokaryotes > Bacteria > Bacteroidota > Pukyongia)
The steps and any description are KEGG's general ones. This genome's genes are matched to them by orthology.
Only part of this genome's gene assignments is listed here.

## Reactions
  Adenylyl sulfate => 3'-Phosphoadenylyl sulfate. ATP + Adenylyl sulfate <=> ADP + 3'-Phosphoadenylyl sulfate (R00509, EC 2.7.1.25). Catalysed by adenylylsulfate kinase: cysC (C5O00_11710).
  3'-Phosphoadenylyl sulfate => Adenylyl sulfate. 3'-Phosphoadenylyl sulfate + H2O <=> Adenylyl sulfate + Orthophosphate (R00508, EC 3.1.3.7). Catalysed by 3'(2'), 5'-bisphosphate nucleotidase: cysQ (C5O00_11700).
  L-Homocysteine => Hydrogen sulfide. L-Homocysteine + H2O <=> Hydrogen sulfide + Ammonia + 2-Oxobutanoate (R01283, EC 4.4.1.2). Catalysed by cystathionine gamma-lyase / homocysteine desulfhydrase: C5O00_08315, C5O00_10905.

The pathway described above: Sulfur metabolism - Pukyongia salina
KEGG pathway aue00920
Class: Metabolism > Energy metabolism

Sulfur is an essential element for life and the metabolism of organic sulfur compounds plays an important role in the global sulfur cycle. Sulfur occurs in various oxidation states ranging from +6 in sulfate to -2 in sulfide (H2S). Sulfate reduction can occur in both an energy consuming assimilatory pathway and an energy producing dissimilatory pathway. The assimilatory pathway, which is found in a wide range of organisms, produces reduced sulfur compounds for the biosynthesis of S-containing amino acids and does not lead to direct excretion of sulfide. In the dissimilatory pathway, which is restricted to obligatory anaerobic bacterial and archaeal lineages, sulfate (or sulfur) is the terminal electron acceptor of the respiratory chain producing large quantities of inorganic sulfide. Both pathways start from the activation of sulfate by reaction with ATP to form adenylyl sulfate (APS). In the assimilatory pathway APS is converted to 3'-phosphoadenylyl sulfate (PAPS) and then reduced to sulfite, and sulfite is further reduced to sulfide by the assimilatory sulfite reductase. In the dissimilatory pathway APS is directly reduced to sulfite, and sulfite is further reduced to sulfide by the dissimilatory sulfite reductase. The capacity for oxidation of sulfur is quite widespread among bacteria and archaea, comprising phototrophs and chemolithoautotrophs. The SOX (sulfur-oxidation) system is a well-known sulfur oxidation pathway and is found in both photosynthetic and non-photosynthetic sulfur-oxidizing bacteria. Green sulfur bacteria and purple sulfur bacteria carry out anoxygenic photosynthesis with reduced sulfur compounds such as sulfide and elemental sulfur, as well as thiosulfate (in some species with the SOX system), as the electron donor for photoautotrophic growth. In some chemolithoautotrophic sulfur oxidizers (such as Thiobacillus denitrificans), it has been suggested that dissimilatory sulfur reduction enzymes operate in the reverse direction, forming a sulfur oxidation pathway from sulfite to APS and then to sulfate.
